TRNA-queuosine biosynthesis in Oceanispirochaeta crateris

Class: tRNA modification. Proteins placed by automatic annotation (unreviewed entries).

Member: tRNA-guanosine(34) preQ1 transglycosylase (EC 2.4.2.29). Genes: tgt (EXM22_06440, A0A5C1QHN3)
  7-aminomethyl-7-carbaguanine + guanosine(34) in tRNA = 7-aminomethyl-7-carbaguanosine(34) in tRNA + guanine [RHEA:24104]
Member: S-adenosylmethionine:tRNA ribosyltransferase-isomerase (EC 2.4.99.17). Genes: queA (EXM22_06545, A0A5C1QM78)
  7-aminomethyl-7-carbaguanosine(34) in tRNA + S-adenosyl-L-methionine = epoxyqueuosine(34) in tRNA + adenine + L-methionine + 2 H(+) [RHEA:32155]
